A KEGG organism pathway
Organism: Aquifex aeolicus (Prokaryotes > Bacteria > Aquificota > Aquifex)
Projected from a reference pathway through KEGG orthologs, so not all of it need apply to this organism.

Reaction sequence 1 (genes listed for only part of it):
1) D-Glyceraldehyde 3-phosphate + Pyruvate <=> 1-Deoxy-D-xylulose 5-phosphate. Pyruvate + D-Glyceraldehyde 3-phosphate <=> 1-Deoxy-D-xylulose 5-phosphate + CO2 (R05636, EC 2.2.1.7). Catalysed by 1-deoxy-D-xylulose-5-phosphate synthase: aq_881.
2) 1-Deoxy-D-xylulose 5-phosphate => 2-C-Methyl-D-erythritol 4-phosphate. 2-C-Methyl-D-erythritol 4-phosphate + NADP+ <=> 1-Deoxy-D-xylulose 5-phosphate + NADPH + H+ (R05688, EC 1.1.1.267). Catalysed by 1-deoxy-D-xylulose-5-phosphate reductoisomerase: aq_404.
3) 2-C-Methyl-D-erythritol 4-phosphate => 4-(Cytidine 5'-diphospho)-2-C-methyl-D-erythritol. 2-C-Methyl-D-erythritol 4-phosphate + CTP <=> 4-(Cytidine 5'-diphospho)-2-C-methyl-D-erythritol + Diphosphate (R05633, EC 2.7.7.60). Catalysed by 2-C-methyl-D-erythritol 4-phosphate cytidylyltransferase: aq_1323.
4) 4-(Cytidine 5'-diphospho)-2-C-methyl-D-erythritol => 2-Phospho-4-(cytidine 5'-diphospho)-2-C-methyl-D-erythritol. 4-(Cytidine 5'-diphospho)-2-C-methyl-D-erythritol + ATP <=> 2-Phospho-4-(cytidine 5'-diphospho)-2-C-methyl-D-erythritol + ADP (R05634, EC 2.7.1.148). Catalysed by 4-diphosphocytidyl-2-C-methyl-D-erythritol kinase: aq_915.
5) 2-Phospho-4-(cytidine 5'-diphospho)-2-C-methyl-D-erythritol => 2-C-Methyl-D-erythritol 2,4-cyclodiphosphate. 2-Phospho-4-(cytidine 5'-diphospho)-2-C-methyl-D-erythritol <=> 2-C-Methyl-D-erythritol 2,4-cyclodiphosphate + CMP (R05637, EC 4.6.1.12). Catalysed by 2-C-methyl-D-erythritol 2,4-cyclodiphosphate synthase: aq_957.
6) 2-C-Methyl-D-erythritol 2,4-cyclodiphosphate => 1-Hydroxy-2-methyl-2-butenyl 4-diphosphate. 2-C-Methyl-D-erythritol 2,4-cyclodiphosphate + 2 Reduced ferredoxin <=> 1-Hydroxy-2-methyl-2-butenyl 4-diphosphate + H2O + 2 Oxidized ferredoxin (R08689, EC 1.17.7.1). Catalysed by (E)-4-hydroxy-3-methylbut-2-enyl-diphosphate synthase: gcpE (aq_1540). Alternatively: 1-Hydroxy-2-methyl-2-butenyl 4-diphosphate + H2O + Oxidized flavodoxin <=> 2-C-Methyl-D-erythritol 2,4-cyclodiphosphate + Reduced flavodoxin (R10859, EC 1.17.7.3). Catalysed by (E)-4-hydroxy-3-methylbut-2-enyl-diphosphate synthase: gcpE.
7) 1-Hydroxy-2-methyl-2-butenyl 4-diphosphate => Isopentenyl diphosphate. 1-Hydroxy-2-methyl-2-butenyl 4-diphosphate + 2 Reduced ferredoxin + 2 H+ <=> Isopentenyl diphosphate + 2 Oxidized ferredoxin + H2O (R05884, EC 1.17.7.4). Catalysed by 4-hydroxy-3-methylbut-2-en-1-yl diphosphate reductase: lytB (aq_1739).
8) Isopentenyl diphosphate <=> Dimethylallyl diphosphate. Reaction R01123. No gene is listed for this step.

Reaction sequence 2:
1) Dimethylallyl diphosphate + Isopentenyl diphosphate => Geranyl diphosphate. Dimethylallyl diphosphate + Isopentenyl diphosphate <=> Diphosphate + Geranyl diphosphate (R01658, EC 2.5.1.1). Catalysed by geranylgeranyl diphosphate synthase, type II: ispA (aq_748).
2) Geranyl diphosphate + Isopentenyl diphosphate => trans,trans-Farnesyl diphosphate. Geranyl diphosphate + Isopentenyl diphosphate <=> Diphosphate + trans,trans-Farnesyl diphosphate (R02003, EC 2.5.1.10). Catalysed by geranylgeranyl diphosphate synthase, type II: ispA.
3) trans,trans-Farnesyl diphosphate + Isopentenyl diphosphate => Geranylgeranyl diphosphate. trans,trans-Farnesyl diphosphate + Isopentenyl diphosphate <=> Diphosphate + Geranylgeranyl diphosphate (R02061, EC 2.5.1.29). Catalysed by geranylgeranyl diphosphate synthase, type II: ispA.

Further reactions:
* trans-Anhydromevalonate 5-phosphate => Isopentenyl phosphate. trans-Anhydromevalonate 5-phosphate <=> Isopentenyl phosphate + CO2 (R12895, EC 4.1.1.126). Catalysed by flavin prenyltransferase: dedF (aq_528).
* 1-Hydroxy-2-methyl-2-butenyl 4-diphosphate => Dimethylallyl diphosphate. Dimethylallyl diphosphate + 2 Oxidized ferredoxin + H2O <=> 1-Hydroxy-2-methyl-2-butenyl 4-diphosphate + 2 Reduced ferredoxin + 2 H+ (R08210, EC 1.17.7.4). Catalysed by 4-hydroxy-3-methylbut-2-en-1-yl diphosphate reductase: lytB.
* trans,trans-Farnesyl diphosphate => di-trans,poly-cis-Undecaprenyl diphosphate. trans,trans-Farnesyl diphosphate + 8 Isopentenyl diphosphate <=> di-trans,poly-cis-Undecaprenyl diphosphate + 8 Diphosphate (R06447, EC 2.5.1.31). Catalysed by undecaprenyl diphosphate synthase: aq_1248.
* trans,trans-Farnesyl diphosphate => all-trans-Octaprenyl diphosphate. trans,trans-Farnesyl diphosphate + 5 Isopentenyl diphosphate <=> all-trans-Octaprenyl diphosphate + 5 Diphosphate (R09248, EC 2.5.1.90). Catalysed by octaprenyl-diphosphate synthase: ispB (aq_895).

Name of this pathway: Terpenoid backbone biosynthesis - Aquifex aeolicus
KEGG pathway aae00900
Class: Metabolism > Metabolism of terpenoids and polyketides

Terpenoids, also known as isoprenoids, are a large class of natural products consisting of isoprene (C5) units. There are two biosynthetic pathways, the mevalonate pathway and the non-mevalonate pathway or the MEP/DOXP pathway, for the terpenoid building blocks: isopentenyl diphosphate (IPP) and dimethylallyl diphosphate (DMAPP). The action of prenyltransferases then generates higher-order building blocks: geranyl diphosphate (GPP), farsenyl diphosphate (FPP), and geranylgeranyl diphosphate (GGPP), which are the precursors of monoterpenoids (C10), sesquiterpenoids (C15), and diterpenoids (C20), respectively. Condensation of these building blocks gives rise to the precursors of sterols (C30) and carotenoids (C40). The MEP/DOXP pathway is absent in higher animals and fungi, but in green plants the MEP/DOXP and mevalonate pathways co-exist in separate cellular compartments. The MEP/DOXP pathway, operating in the plastids, is responsible for the formation of essential oil monoterpenes and linalyl acetate, some sesquiterpenes, diterpenes, and carotenoids and phytol. The mevalonate pathway, operating in the cytosol, gives rise to triterpenes, sterols, and most sesquiterpenes.
